NAD(+) biosynthesis in Aeromicrobium choanae

Class: Cofactor biosynthesis. Proteins placed by automatic annotation (unreviewed entries).

Sub-pathway: iminoaspartate from L-aspartate (oxidase route)
Step 1 of 1: L-aspartate oxidase (EC 1.4.3.16). Genes: SAMN06295964_2612 (A0A1T4Z612)
  L-aspartate + O2 = iminosuccinate + H2O2 [RHEA:25876]

Sub-pathway: nicotinate D-ribonucleotide from nicotinate
Step 1 of 1: nicotinate phosphoribosyltransferase (EC 6.3.4.21). Genes: SAMN06295964_2297 (A0A1T4Z3W2)
  5-phospho-alpha-D-ribose 1-diphosphate + nicotinate + ATP + H2O = nicotinate beta-D-ribonucleotide + ADP + phosphate + diphosphate [RHEA:36163]

Sub-pathway: quinolinate from iminoaspartate
Step 1 of 1: quinolinate synthase (EC 2.5.1.72). Genes: nadA (SAMN06295964_2611, A0A1T4Z5I3)
  iminosuccinate + dihydroxyacetone phosphate = quinolinate + phosphate + 2 H2O + H(+) [RHEA:25888]

Sub-pathway: nicotinate D-ribonucleotide from quinolinate
Step 1 of 1: nicotinate-nucleotide diphosphorylase (carboxylating) (EC 2.4.2.19). Genes: SAMN06295964_2613 (A0A1T4Z5M1)
  nicotinate beta-D-ribonucleotide + CO2 + diphosphate = quinolinate + 5-phospho-alpha-D-ribose 1-diphosphate + 2 H(+) [RHEA:12733]

Sub-pathway: deamido-NAD(+) from nicotinate D-ribonucleotide
Step 1 of 1: nicotinate-nucleotide adenylyltransferase (EC 2.7.7.18). Genes: nadD (SAMN06295964_0518, A0A1T4YRN6)
  nicotinate beta-D-ribonucleotide + ATP + H(+) = deamido-NAD(+) + diphosphate [RHEA:22860]

Sub-pathway: NAD(+) from deamido-NAD(+) (L-Gln route)
Step 1 of 1: NAD(+) synthase (glutamine-hydrolyzing) (EC 6.3.5.1). Genes: nadE (SAMN06295964_2675, A0A1T4Z6B6)
  deamido-NAD(+) + L-glutamine + ATP + H2O = L-glutamate + AMP + diphosphate + NAD(+) + H(+) [RHEA:24384]

Sub-pathway: NAD(+) from deamido-NAD(+) (ammonia route)
Step 1 of 1: NAD(+) synthase (EC 6.3.1.5). Genes: SAMN06295964_0783 (A0A1T4YTB8)
  deamido-NAD(+) + NH4(+) + ATP = AMP + diphosphate + NAD(+) + H(+) [RHEA:21188]
